Organism: Magnolia biondii
Source: MapMan bin assignment (PLAZA 5.0)

Genes assigned to this bin (2):
- MBI18_g21820_MAGBIO
- MBI04_g13851_MAGBIO

MapMan bin: Protein homeostasis > proteolysis > serine-type peptidase activities > chloroplast Clp-type protease complex > non-proteolytic core component ClpR
Identifier: 19.4.2.9.2
Parent bin: Protein homeostasis > proteolysis > serine-type peptidase activities > chloroplast Clp-type protease complex
